Pathway: Valine, leucine and isoleucine biosynthesis - Turicibacter bilis
KEGG pathway tbb00290
Organism: Turicibacter bilis (Prokaryotes > Bacteria > other Bacillota > Turicibacter)
Derived from the reference map by orthology, which does not show that the pathway is active here.
Class: Metabolism > Amino acid metabolism

Reactions
- 3-Methyl-2-oxobutanoic acid => L-Valine. L-Valine + 2-Oxoglutarate <=> 3-Methyl-2-oxobutanoic acid + L-Glutamate (R01214, EC 2.6.1.42). Catalysed by branched-chain amino acid aminotransferase: J0J69_12235.
- (S)-3-Methyl-2-oxopentanoic acid => L-Isoleucine. L-Isoleucine + 2-Oxoglutarate <=> (S)-3-Methyl-2-oxopentanoic acid + L-Glutamate (R02199, EC 2.6.1.42). Catalysed by branched-chain amino acid aminotransferase: J0J69_12235.
- L-Threonine => 2-Oxobutanoate. L-Threonine <=> 2-Oxobutanoate + Ammonia (R00996, EC 4.3.1.19). Catalysed by threonine dehydratase: J0J69_09495.
- L-Leucine <=> 4-Methyl-2-oxopentanoate. L-Leucine + 2-Oxoglutarate <=> 4-Methyl-2-oxopentanoate + L-Glutamate (R01090, EC 2.6.1.42). Catalysed by branched-chain amino acid aminotransferase: J0J69_12235.
